Organism: Saccharum spontaneum
Source: MapMan bin assignment (PLAZA 5.0)

Genes assigned to this bin (3):
- Sspon.01G0013720-1A
- Sspon.01G0013720-1P
- Sspon.01G0013720-2C

MapMan bin: Protein modification > lipidation > glycophosphatidylinositol (GPI) anchor addition > GPI pre-assembly > GPI N-acetylglucosamine transferase complex > component PIG-Q
Identifier: 18.3.4.1.1.5
Parent bin: Protein modification > lipidation > glycophosphatidylinositol (GPI) anchor addition > GPI pre-assembly > GPI N-acetylglucosamine transferase complex
